Quorum sensing - Niabella defluvii
KEGG pathway ndf02024
Organism: Niabella defluvii (Prokaryotes > Bacteria > Bacteroidota > Niabella)
Derived from the reference map by orthology, which does not show that the pathway is active here.
Only part of this genome's gene assignments is listed here.
Class: Cellular Processes > Cellular community - prokaryotes

Quorum sensing (QS) is a regulatory system that allows bacteria to share information about cell density and adjust gene expression accordingly. All QS bacteria produce and release chemical signal molecules called autoinducers (AIs) that increase in concentration as a function of cell density. The most commonly studied AIs belong to one of the following three categories: acylated homoserine lactones, also referred to as AI-1, used by Gram-negative bacteria; peptide signals, used by Gram-positive bacteria; and AI-2, used by both Gram-negative and Gram-positive bacteria. QS can be divided into at least 4 steps: production of AIs by the bacterial cell; release of AIs, either actively or passively, into the surrounding environment; recognition of AIs by specific receptors; and leading to changes in gene regulation once they exceed a threshold concentration. The processes controlled by QS include virulence, competence, conjugation, antibiotic production, motility, sporulation, and biofilm formation.

## Genes
* KRR40_17545: DUF756 domain-containing protein [K01114; EC 3.1.4.3]
* KRR40_11100: ABC transporter permease [K02034]
* KRR40_47495: signal recognition particle-docking protein FtsY [K03110]
* secF (KRR40_39360): SecD/SecF fusion protein [K12257]
